C4 photosynthetic carbon assimilation cycle, NADP-ME type

Organism: Zea mays CML69
Source: MaizeGDB_E2P2_CML69 E2P2 pathway table (computationally predicted pathway/genome database)
The source copy stores no step order; order and directions below are inferred from shared metabolites.

Reaction steps:
1. pyruvate + phosphate + ATP <=> H+ + phosphoenolpyruvate + AMP + diphosphate (EC 2.7.9.1; PYRUVATEORTHOPHOSPHATE-DIKINASE-RXN)
   enzyme: pyruvate, phosphate dikinase, encoded by Zm00020ab291850, Zm00020ab291860, Zm00020ab354640, Zm00020ab364350
   follows step 4
2. phosphoenolpyruvate + hydrogen carbonate => phosphate + oxaloacetate (EC 4.1.1.31; PEPCARBOX-RXN)
   enzyme: phosphoenolpyruvate carboxylase, encoded by Zm00020ab046580, Zm00020ab127270, Zm00020ab207380, Zm00020ab241940, Zm00020ab314060, Zm00020ab357980, Zm00020ab370000, Zm00020ab375720, Zm00020ab389190, Zm00020ab436000
3. H+ + NADPH + oxaloacetate <=> (S)-malate + NADP+ (EC 1.1.1.82; MALATE-DEHYDROGENASE-NADP+-RXN)
   enzyme: malate dehydrogenase (NADP(+)), encoded by Zm00020ab039480
4. (S)-malate + NADP+ => pyruvate + CO2 + NADPH (EC 1.1.1.40; MALIC-NADP-RXN)
   enzyme: malate dehydrogenase (oxaloacetate-decarboxylating) (NADP(+)), encoded by Zm00020ab011250, Zm00020ab039480, Zm00020ab060020, Zm00020ab116620, Zm00020ab122010, Zm00020ab123010, Zm00020ab138530, Zm00020ab156000, Zm00020ab287820, Zm00020ab290110, Zm00020ab290120, Zm00020ab354840, Zm00020ab376230, Zm00020ab379960, Zm00020ab407420
5. hydrogen carbonate + H+ <=> CO2 + H2O (EC 4.2.1.1; RXN0-5224)
   enzyme: carbonic anhydrase, encoded by Zm00020ab038420, Zm00020ab038430, Zm00020ab084660, Zm00020ab093540, Zm00020ab101040, Zm00020ab101750, Zm00020ab160480, Zm00020ab160500, Zm00020ab178300, Zm00020ab199690, Zm00020ab320040, Zm00020ab393920

Genes (41): Zm00020ab291850, Zm00020ab291860, Zm00020ab354640, Zm00020ab364350, Zm00020ab046580, Zm00020ab127270, Zm00020ab207380, Zm00020ab241940, Zm00020ab314060, Zm00020ab357980, Zm00020ab370000, Zm00020ab375720, Zm00020ab389190, Zm00020ab436000, Zm00020ab039480, Zm00020ab011250, Zm00020ab060020, Zm00020ab116620, Zm00020ab122010, Zm00020ab123010, Zm00020ab138530, Zm00020ab156000, Zm00020ab287820, Zm00020ab290110, Zm00020ab290120, Zm00020ab354840, Zm00020ab376230, Zm00020ab379960, Zm00020ab407420, Zm00020ab038420, Zm00020ab038430, Zm00020ab084660, Zm00020ab093540, Zm00020ab101040, Zm00020ab101750, Zm00020ab160480, Zm00020ab160500, Zm00020ab178300, Zm00020ab199690, Zm00020ab320040, Zm00020ab393920

Identifier: PWY-241
Synonyms: PCA cycle; C4 photosynthesis
Pathway class: Photosynthesis
Expected taxonomic range: Embryophyta
Evidence in the reference record: computational

Summary (from the reference record of this pathway):
RUBISCO (ribulose bisphosphate carboxylase/oxygenase) has both carboxylase (photosynthetic CO2 fixation) and oxygenase (photorespiration) activity. The carboxylase activity requires high CO2/O2 ratio to fix CO2, whereas the oxygenase activity acts at a decreased CO2/O2 ratio. At the time of RUBISCO's first evolution, atmospheric CO2 concentration was very high and favored carboxylase activity. However, later in evolution, atmospheric O2 began to rise and RUBISCO oxygenase activity increased while carboxylase activity decreased. At current CO2 levels, photorespiration can reduce photosynthesis by more than 40%. C4 plants have evolved to response to lowered CO2 level. The C4 photosynthetic carbon assimilation cycle transports CO2 from mesophyll cells to bundle sheath cells via C4 acids and generates a much higher concentration of CO2 in the bundle sheath cells. The result is a suppression of photorespiration and the maximization of photosynthesis. There are three variations of the C4 photosynthetic carbon assimilation cycle. Here the presented one is the so-called NADP-ME (NADP-malic enzyme) variant, found in major C4 crops such as maize, sorghum, and sugar cane.
